# Phenylalanine, tyrosine and tryptophan biosynthesis - Agromyces intestinalis
KEGG pathway ail00400
Organism: Agromyces intestinalis (Prokaryotes > Bacteria > Actinomycetota > Agromyces)
Projected from a reference pathway through KEGG orthologs, so not all of it need apply to this organism.
Only part of this genome's gene assignments is listed here.
Class: Metabolism > Amino acid metabolism

## Shikimate pathway, phosphoenolpyruvate + erythrose-4P => chorismate (module M00022, complete in this genome)
1) Phosphoenolpyruvate + D-Erythrose 4-phosphate => 2-Dehydro-3-deoxy-D-arabino-heptonate 7-phosphate. Phosphoenolpyruvate + D-Erythrose 4-phosphate + H2O <=> 2-Dehydro-3-deoxy-D-arabino-heptonate 7-phosphate + Orthophosphate (R01826, EC 2.5.1.54). Catalysed by 3-deoxy-7-phosphoheptulonate synthase: FLP10_01310.
2) 2-Dehydro-3-deoxy-D-arabino-heptonate 7-phosphate => 3-Dehydroquinate. Reaction R03083.
3) 3-Dehydroquinate <=> 3-Dehydroshikimate. 3-Dehydroquinate <=> 3-Dehydroshikimate + H2O (R03084, EC 4.2.1.10). Catalysed by 3-dehydroquinate dehydratase II: FLP10_16710.
4) 3-Dehydroshikimate <=> Shikimate. Reaction R02413.
5) Shikimate => Shikimate 3-phosphate. Reaction R02412.
6) Shikimate 3-phosphate <=> 5-O-(1-Carboxyvinyl)-3-phosphoshikimate. Phosphoenolpyruvate + Shikimate 3-phosphate <=> Orthophosphate + 5-O-(1-Carboxyvinyl)-3-phosphoshikimate (R03460, EC 2.5.1.19). Catalysed by 3-phosphoshikimate 1-carboxyvinyltransferase: aroA (FLP10_02955).
7) 5-O-(1-Carboxyvinyl)-3-phosphoshikimate => Chorismate. 5-O-(1-Carboxyvinyl)-3-phosphoshikimate <=> Chorismate + Orthophosphate (R01714, EC 4.2.3.5). Catalysed by chorismate synthase: aroC (FLP10_16695).

## Tryptophan biosynthesis, chorismate => tryptophan (module M00023, partly present)
1) Chorismate => Anthranilate. Reaction R00985 or R00986.
2) Anthranilate <=> N-(5-Phospho-D-ribosyl)anthranilate. N-(5-Phospho-D-ribosyl)anthranilate + Diphosphate <=> Anthranilate + 5-Phospho-alpha-D-ribose 1-diphosphate (R01073, EC 2.4.2.18). Catalysed by anthranilate phosphoribosyltransferase: trpD (FLP10_00275).
3) N-(5-Phospho-D-ribosyl)anthranilate <=> 1-(2-Carboxyphenylamino)-1-deoxy-D-ribulose 5-phosphate (R03509, EC 5.3.1.24). Catalysed by phosphoribosyl isomerase A: priA (FLP10_01775).
4) 1-(2-Carboxyphenylamino)-1-deoxy-D-ribulose 5-phosphate <=> Indoleglycerol phosphate. 1-(2-Carboxyphenylamino)-1-deoxy-D-ribulose 5-phosphate <=> Indoleglycerol phosphate + CO2 + H2O (R03508, EC 4.1.1.48). Catalysed by indole-3-glycerol phosphate synthase: trpC (FLP10_16840).
5) Indoleglycerol phosphate <=> L-Tryptophan. L-Serine + Indoleglycerol phosphate <=> L-Tryptophan + D-Glyceraldehyde 3-phosphate + H2O (R02722, EC 4.2.1.20). Catalysed by tryptophan synthase alpha chain: FLP10_16850; tryptophan synthase beta chain: trpB (FLP10_16845).

## Further reactions
- Prephenate => Phenylpyruvate. Prephenate <=> Phenylpyruvate + H2O + CO2 (R01373, EC 4.2.1.51). Catalysed by prephenate dehydratase: pheA (FLP10_07205).
- L-Arogenate => L-Phenylalanine. L-Arogenate <=> L-Phenylalanine + H2O + CO2 (R00691, EC 4.2.1.51). Catalysed by prephenate dehydratase: pheA.
- Indoleglycerol phosphate <=> Indole. Indoleglycerol phosphate <=> Indole + D-Glyceraldehyde 3-phosphate (R02340, EC 4.2.1.20). Catalysed by tryptophan synthase alpha chain: FLP10_16850; tryptophan synthase beta chain: trpB.
- Indole => L-Tryptophan. L-Serine + Indole <=> L-Tryptophan + H2O (R00674, EC 4.2.1.20). Catalysed by tryptophan synthase alpha chain: FLP10_16850; tryptophan synthase beta chain: trpB.

## Modules complete in this genome
- Shikimate pathway, phosphoenolpyruvate + erythrose-4P => chorismate (M00022)
